Carbon fixation pathways in prokaryotes - Brucella pinnipedialis B2/94
KEGG pathway bpp00720
Organism: Brucella pinnipedialis B2/94 (Prokaryotes > Bacteria > Alphaproteobacteria > Brucella)
Genes are placed on KEGG's reference pathway by orthology. The organism may not use every step.
Class: Metabolism > Energy metabolism

Carbon fixation is an important pathway for autotrophs living in various environments. Plants and cyanobacteria fix CO2 as organic compounds using solar energy mainly by the reductive pentose phosphate cycle (also called Calvin cycle, Calvin-Benson cycle, or Calvin-Benson-Bassham cycle). There are, at least, five additional carbon fixation pathways known to exist in autotrophic bacteria and archaea, which differ in reducing compounds, energy source, and oxygen sensitivity of enzymes. (i) The reductive citric acid cycle (Arnon-Buchanan cycle) is found in microaerophiles and anaerobes, such as green sulfur bacteria. In one complete turn of this cycle, four molecules of CO2 are fixed by the enzymes that are sensitive to oxygen, resulting in the production of one molecule of oxaloacetate, which is itself an intermediate of the cycle. (ii) The reductive acetyl-CoA pathway (Wood-Ljungdahl pathway) is found in strictly anaerobic bacteria and archaea (Proteobacteria, Planctomycetes, Spirochaetes, and Euryarchaeota), some of which are methane-forming. A bifunctional enzyme, carbon monoxide dehydrogenase/acetyl-CoA synthase, catalyzes the reactions from CO2 to CO and from CO2 to a methyl group, and then to generate acetyl-CoA. (iii) The 3-hydroxypropionate bicycle is found in some green non-sulphur bacteria of the family Chloroflexaceae. In one complete turn of this bicycle, three molecules of bicarbonate are converted into one molecule of pyruvate. In addition, this bicycle provides the secondary benefit of useful intermediates for biosynthesis: acetyl-CoA, glyoxylate, and succinyl-CoA. (iv) The hydroxypropionate-hydroxybutyrate cycle is found in aerobic Crenarchaeota, Acidianus, Metallosphaera, and Sulfolobales. Some of the intermediates and the carboxylation reactions are the same as in the 3-hydroxypropionate bicycle. One complete turn of this cycle generates two molecules of acetyl-CoA, one of which is reutilized in the the cycle and the other is removed for cell material biosynthesis. (v) The dicarboxylate-hydroxybutyrate cycle was named after its intermediates: succinate (a kind of dicarboxylate) and hydroxybutyrate. This cycle has been found only in Ignicoccus hospitals, a strictly anaerobic hyperthermophilic archaea. Recent genome study suggests that this cycle may exist in Desulfurococcales (to which Ignicoccus belongs) and Thermoproteales (a taxon close to the origin of archaea). The first half of the cycle, from acetyl-CoA to succinate-CoA, corresponds to the reductive citric acid cycle and the latter half of the cycle, from succinate-CoA to two molecules of acetyl-CoA, corresponds to the hydroxypropionate-hydroxybutyrate cycle.

Reductive citrate cycle (Arnon-Buchanan cycle) (module M00173, partly present)
Step 1: Acetyl-CoA => Pyruvate. Reaction R01196 or R10866. No gene is listed for this step.
Step 2: Pyruvate => Phosphoenolpyruvate. ATP + Pyruvate + Orthophosphate <=> AMP + Phosphoenolpyruvate + Diphosphate (R00206, EC 2.7.9.1). Catalysed by pyruvate, orthophosphate dikinase: ppdK (BPI_I529).
Step 3: Phosphoenolpyruvate => Oxaloacetate. Reaction R00345. No gene is listed for this step.
* Alternative to steps 2-3: Pyruvate => Oxaloacetate. ATP + Pyruvate + HCO3- <=> ADP + Orthophosphate + Oxaloacetate (R00344, EC 6.4.1.1). Catalysed by pyruvate carboxylase: pyc (BPI_I1839).
Step 4: Oxaloacetate => (S)-Malate. (S)-Malate + NAD+ <=> Oxaloacetate + NADH + H+ (R00342, EC 1.1.1.37). Catalysed by malate dehydrogenase: mdh (BPI_I1986).
Step 5: (S)-Malate <=> Fumarate. (S)-Malate <=> Fumarate + H2O (R01082, EC 4.2.1.2). Catalysed by fumarate hydratase, class I: fumB (BPI_I997); fumarate hydratase, class II: fumC (BPI_II190).
Step 6: Fumarate <=> Succinate. Quinone + Succinate <=> Hydroquinone + Fumarate (R02164, EC 1.3.5.1). Catalysed by succinate dehydrogenase flavoprotein subunit: sdhA (BPI_I1961); succinate dehydrogenase iron-sulfur subunit: sdhB (BPI_I1960); succinate dehydrogenase cytochrome b subunit: sdhC (BPI_I1963); succinate dehydrogenase membrane anchor subunit: sdhD (BPI_I1962).
Step 7: Succinate => Succinyl-CoA. ATP + Succinate + CoA <=> ADP + Orthophosphate + Succinyl-CoA (R00405, EC 6.2.1.5). Catalysed by succinyl-CoA synthetase alpha subunit: sucD (BPI_I1984); succinyl-CoA synthetase beta subunit: sucC (BPI_I1985).
Step 8: Succinyl-CoA => 2-Oxoglutarate. Reaction R01197. No gene is listed for this step.
Step 9: 2-Oxoglutarate => Isocitrate. Isocitrate + NADP+ <=> 2-Oxoglutarate + CO2 + NADPH + H+ (R00267, EC 1.1.1.42). Catalysed by isocitrate dehydrogenase: BPI_I1247.
Step 10: Isocitrate => cis-Aconitate. Isocitrate <=> cis-Aconitate + H2O (R01900, EC 4.2.1.3). Catalysed by aconitate hydratase: acnA (BPI_I94).
Step 11: cis-Aconitate => Citrate. Citrate <=> cis-Aconitate + H2O (R01325, EC 4.2.1.3). Catalysed by aconitate hydratase: acnA.
Step 12: Citrate => (3S)-Citryl-CoA. Reaction R01322. No gene is listed for this step.
Step 13: (3S)-Citryl-CoA => Oxaloacetate + Acetyl-CoA. Reaction R00354. No gene is listed for this step.

Further reactions
* Acetyl-CoA => Malonyl-CoA. ATP + Acetyl-CoA + HCO3- <=> ADP + Orthophosphate + Malonyl-CoA (R00742, EC 6.4.1.2). Catalysed by acetyl-CoA carboxylase, biotin carboxylase subunit: accC (BPI_I946); acetyl-CoA carboxylase carboxyl transferase subunit alpha: accA (BPI_I2090); acetyl-CoA carboxylase carboxyl transferase subunit beta: accD (BPI_I2165); acetyl-CoA carboxylase biotin carboxyl carrier protein: accB (BPI_I947).
* (S)-Methylmalonyl-CoA => (R)-Methylmalonyl-CoA. (R)-Methylmalonyl-CoA <=> (S)-Methylmalonyl-CoA (R02765, EC 5.1.99.1). Catalysed by methylmalonyl-CoA/ethylmalonyl-CoA epimerase: BPI_I858.
* (R)-Methylmalonyl-CoA <=> Succinyl-CoA (R00833, EC 5.4.99.2). Catalysed by methylmalonyl-CoA mutase: bhbA (BPI_I1238).
* 3-Methylfumaryl-CoA => (3S)-Citramalyl-CoA. 3-Methylfumaryl-CoA + H2O <=> (3S)-Citramalyl-CoA (R09282, EC 4.2.1.153). Catalysed by 3-methylfumaryl-CoA hydratase: BPI_II164.
* Acetoacetyl-CoA => Acetyl-CoA. 2 Acetyl-CoA <=> CoA + Acetoacetyl-CoA (R00238, EC 2.3.1.9). Catalysed by acetyl-CoA C-acetyltransferase: phbA-1 (BPI_I1830), phbA-2 (BPI_II430), BPI_II554.
* 10-Formyltetrahydrofolate => 5,10-Methenyltetrahydrofolate. 5,10-Methenyltetrahydrofolate + H2O <=> 10-Formyltetrahydrofolate + H+ (R01655, EC 3.5.4.9). Catalysed by methylenetetrahydrofolate dehydrogenase (NADP+) / methenyltetrahydrofolate cyclohydrolase: folD (BPI_II836).
* 5,10-Methenyltetrahydrofolate => 5,10-Methylenetetrahydrofolate. 5,10-Methylenetetrahydrofolate + NADP+ <=> 5,10-Methenyltetrahydrofolate + NADPH (R01220, EC 1.5.1.5). Catalysed by methylenetetrahydrofolate dehydrogenase (NADP+) / methenyltetrahydrofolate cyclohydrolase: folD.
* 5,10-Methylenetetrahydrofolate => 5-Methyltetrahydrofolate. 5-Methyltetrahydrofolate + NAD+ <=> 5,10-Methylenetetrahydrofolate + NADH + H+ (R07168, EC 1.5.1.54). Catalysed by methylenetetrahydrofolate reductase (NADH): metF (BPI_I1502).
* Acetyl phosphate <=> Acetate. ATP + Acetate <=> ADP + Acetyl phosphate (R00315, EC 2.7.2.1). Catalysed by acetate kinase: ackA (BPI_II366).
* Acetate => Acetyl-CoA. ATP + Acetate + CoA <=> AMP + Diphosphate + Acetyl-CoA (R00235, EC 6.2.1.1). Catalysed by acetyl-CoA synthetase: BPI_I1867, BPI_II432.

Compounds on the reference map, across all species
CO2; Pyruvate; Acetyl-CoA; 2-Oxoglutarate; Acetate; Oxaloacetate; Succinate; Glyoxylate; Formate; Phosphoenolpyruvate; Malonyl-CoA; Succinyl-CoA; Propanoyl-CoA; Tetrahydrofolate; Fumarate; 5,10-Methylenetetrahydrofolate; (S)-Malate; Citrate; 3-Oxopropanoate; Acetyl phosphate; Succinate semialdehyde; 10-Formyltetrahydrofolate; CO; HCO3-; Isocitrate; Acetoacetyl-CoA; cis-Aconitate; 5-Methyltetrahydrofolate; 5,10-Methenyltetrahydrofolate; (3S)-Citryl-CoA; (S)-Methylmalonyl-CoA; Crotonoyl-CoA; Propenoyl-CoA; 4-Hydroxybutanoic acid; (3S)-Citramalyl-CoA; 3-Hydroxypropanoate; (S)-3-Hydroxybutanoyl-CoA; (R)-Methylmalonyl-CoA; L-Malyl-CoA; 3-Hydroxypropionyl-CoA; L-erythro-3-Methylmalyl-CoA; 2-Methylfumaryl-CoA; 4-Hydroxybutyryl-CoA; 3-Methylfumaryl-CoA

Related pathways
* Carbon fixation by Calvin cycle
